Alpha-ribazole biosynthesis in Tunturiibacter empetritectus

Class: Nucleoside biosynthesis. Proteins placed by automatic annotation (unreviewed entries).

Sub-pathway: alpha-ribazole from 5,6-dimethylbenzimidazole
Step 1 of 2: nicotinate-nucleotide--dimethylbenzimidazole phosphoribosyltransferase (EC 2.4.2.21). Genes: cobT (HDF08_003221, A0A852VIZ0)
  5,6-dimethylbenzimidazole + nicotinate beta-D-ribonucleotide = alpha-ribazole 5'-phosphate + nicotinate + H(+) [RHEA:11196]
